One subsystem of Path2Models BMID000000141350, a genome-scale metabolic model of Serratia sp. AS12: 10 reactions and 21 genes.
The model assigns no subsystems; reactions are grouped by the KEGG pathway of their KEGG reaction, so a group may be only a fragment of its pathway. Arrows are two-way because the pipeline did not curate directions.

1. 3-dehydro-L-gulonate-6-phosphate carboxy-lyase, EC 4.1.1.85
   H(+) + 3-dehydro-L-gulonate 6-phosphate <-> L-xylulose 5-phosphate(2-) + CO(2)  (intracellular)
   Genes: SerAS12_4144 or MetaCyc_GH4I_4238_MONOMER
   KEGG R07125

2. L-ribulose-5-phosphate 3-epimerase, EC 5.-.-.-, 5.1.3.1, 5.1.3.22
   L-xylulose 5-phosphate(2-) <-> L-ribulose 5-phosphate(2-)  (intracellular)
   Genes: SerAS12_4145 or MetaCyc_GH4I_4239_MONOMER
   KEGG R03244

3. L-ribulose-5-phosphate 4-epimerase, EC 5.1.3.4
   D-xylulose 5-phosphate(2-) <-> L-ribulose 5-phosphate(2-)  (intracellular)
   Genes: SerAS12_2640 or SerAS12_4146 or MetaCyc_GH4I_2705_MONOMER or MetaCyc_GH4I_4240_MONOMER
   KEGG R05850

4. ATP:3-dehydro-L-gulonate 6-phosphotransferase, EC 2.7.1.53
   H(+) + 3-dehydro-L-gulonate 6-phosphate + ADP <-> ATP + 3-dehydro-L-gulonate  (intracellular)
   Genes: SerAS12_4143 or MetaCyc_GH4I_4237_MONOMER
   KEGG R07127

5. 3-Dehydro-L-gulonate:NAD+ 2-oxidoreductase, EC 1.1.1.130
   H(+) + NADH(2-) + 2,3-diketogulonate <-> 3-dehydro-L-gulonate + NAD(+)  (intracellular)
   Genes: SerAS12_4140 or MetaCyc_GH4I_4234_MONOMER
   KEGG R02637

6. 3-Dehydro-L-gulonate:NADP+ 2-oxidoreductase, EC 1.1.1.130
   H(+) + NADPH + 2,3-diketogulonate <-> NADP(+) + 3-dehydro-L-gulonate  (intracellular)
   Genes: SerAS12_4140 or MetaCyc_GH4I_4234_MONOMER
   KEGG R02639

7. 2,5-dioxopentanoate:NADP+ 5-oxidoreductase, EC 1.2.1.-, 1.2.1.26, 1.2.1.3
   H2O + NADP(+) + 2,5-dioxopentanoate <-> 2 H(+) + 2-oxoglutarate + NADPH  (intracellular)
   Genes: MetaCyc_GH4I_2611_MONOMER
   KEGG R00264

8. UDP-glucose:NAD+ 6-oxidoreductase, EC 1.1.1.22
   H2O + UDP-D-glucose(2-) + 2 NAD(+) <-> 3 H(+) + 2 NADH(2-) + UDP-alpha-D-glucuronate(3-)  (intracellular)
   Genes: SerAS12_2740 or MetaCyc_GH4I_128_MONOMER or MetaCyc_GH4I_2805_MONOMER
   KEGG R00286

9. R07671, EC 2.7.1.69
   ascorbate + Protein N(pi)-phospho-L-histidine <-> Protein histidine + L-ascorbate-6-phosphate  (intracellular)
   Genes: SerAS12_2207 or SerAS12_2210 or SerAS12_2211
   KEGG R07671

10. L-Gulono-1,4-lactone lactonohydrolase, EC 3.1.1.17, 3.1.1.25
   H2O + L-gulono-1,4-lactone <-> H(+) + L-gulonate  (intracellular)
   Genes: SerAS12_4139 or MetaCyc_GH4I_4233_MONOMER
   KEGG R02933

Genes: SerAS12_4144, MetaCyc_GH4I_4238_MONOMER, SerAS12_4143, MetaCyc_GH4I_4237_MONOMER, SerAS12_2640, SerAS12_4146, MetaCyc_GH4I_2705_MONOMER, MetaCyc_GH4I_4240_MONOMER, SerAS12_4145, MetaCyc_GH4I_4239_MONOMER, SerAS12_2740, MetaCyc_GH4I_128_MONOMER, MetaCyc_GH4I_2805_MONOMER, SerAS12_4140, MetaCyc_GH4I_4234_MONOMER, SerAS12_2207, SerAS12_2210, SerAS12_2211, SerAS12_4139, MetaCyc_GH4I_4233_MONOMER, MetaCyc_GH4I_2611_MONOMER

Subsystem: Ascorbate and aldarate metabolism